# Lipoic acid metabolism - Alkalibacterium sp. f15
KEGG pathway alkf00785
Organism: Alkalibacterium sp. f15 (Prokaryotes > Bacteria > Bacilli > Alkalibacterium)
The steps and any description are KEGG's general ones. This genome's genes are matched to them by orthology.
Only part of this genome's gene assignments is listed here.
Class: Metabolism > Metabolism of cofactors and vitamins

## Glycine cleavage system (module M00621, partly present)
1. Glycine + Lipoylprotein => [Protein]-S8-aminomethyldihydrolipoyllysine + CO2. Reaction R03425.
2. [Protein]-S8-aminomethyldihydrolipoyllysine + Tetrahydrofolate <=> Dihydrolipoylprotein + 5,10-Methylenetetrahydrofolate + Ammonia (R04125, EC 2.1.2.10). Catalysed by glycine cleavage system T protein (aminomethyltransferase): gcvT (ACO1PF_09590).
3. Dihydrolipoylprotein <=> Lipoylprotein. Dihydrolipoylprotein + NAD+ <=> Lipoylprotein + NADH + H+ (R03815, EC 1.8.1.4). Catalysed by dihydrolipoyl dehydrogenase: lpdA (ACO1PF_01440), lpdA (ACO1PF_08880).
4. From the substrate of step 2: Glycine + Tetrahydrofolate => Ammonia + 5,10-Methylenetetrahydrofolate. Glycine + Tetrahydrofolate + NAD+ <=> 5,10-Methylenetetrahydrofolate + Ammonia + CO2 + NADH + H+ (R01221, EC 1.4.1.27). Catalysed by dihydrolipoyl dehydrogenase: lpdA; glycine cleavage system T protein (aminomethyltransferase): gcvT; glycine cleavage system H protein: gcvH (ACO1PF_09595).

## Further reactions
Pyruvate + Thiamin diphosphate => 2-(alpha-Hydroxyethyl)thiamine diphosphate. Pyruvate + Thiamin diphosphate <=> 2-(alpha-Hydroxyethyl)thiamine diphosphate + CO2 (R00014, EC 1.2.4.1). Catalysed by pyruvate dehydrogenase E1 component subunit alpha: pdhA (ACO1PF_01455).
2-(alpha-Hydroxyethyl)thiamine diphosphate + Enzyme N6-(lipoyl)lysine <=> [Dihydrolipoyllysine-residue acetyltransferase] S-acetyldihydrolipoyllysine + Thiamin diphosphate (R03270, EC 1.2.4.1). Catalysed by pyruvate dehydrogenase E1 component subunit alpha: pdhA.
[Dihydrolipoyllysine-residue acetyltransferase] S-acetyldihydrolipoyllysine => Acetyl-CoA + Enzyme N6-(dihydrolipoyl)lysine. Acetyl-CoA + Enzyme N6-(dihydrolipoyl)lysine <=> CoA + [Dihydrolipoyllysine-residue acetyltransferase] S-acetyldihydrolipoyllysine (R02569, EC 2.3.1.12). Catalysed by pyruvate dehydrogenase E2 component (dihydrolipoyllysine-residue acetyltransferase): ACO1PF_01445.
Enzyme N6-(dihydrolipoyl)lysine <=> Enzyme N6-(lipoyl)lysine. Enzyme N6-(dihydrolipoyl)lysine + NAD+ <=> Enzyme N6-(lipoyl)lysine + NADH + H+ (R07618, EC 1.8.1.4). Catalysed by dihydrolipoyl dehydrogenase: lpdA.
Links Thiamin diphosphate + 3-Methyl-2-oxobutanoic acid and 2-Methyl-1-hydroxypropyl-ThPP. 3-Methyl-2-oxobutanoic acid + Thiamin diphosphate <=> 2-Methyl-1-hydroxypropyl-ThPP + CO2 (R07599, EC 1.2.4.4). Catalysed by 2-oxoisovalerate dehydrogenase E1 component subunit alpha: ACO1PF_08885.
Links 2-Methyl-1-hydroxypropyl-ThPP + Enzyme N6-(lipoyl)lysine and Thiamin diphosphate + [Dihydrolipoyllysine-residue (2-methylpropanoyl)transferase] S-(2-methylpropanoyl)dihydrolipoyllysine. 2-Methyl-1-hydroxypropyl-ThPP + Enzyme N6-(lipoyl)lysine <=> [Dihydrolipoyllysine-residue (2-methylpropanoyl)transferase] S-(2-methylpropanoyl)dihydrolipoyllysine + Thiamin diphosphate (R07600, EC 1.2.4.4). Catalysed by 2-oxoisovalerate dehydrogenase E1 component subunit alpha: ACO1PF_08885.
Links Thiamin diphosphate + 4-Methyl-2-oxopentanoate and 3-Methyl-1-hydroxybutyl-ThPP. 4-Methyl-2-oxopentanoate + Thiamin diphosphate <=> 3-Methyl-1-hydroxybutyl-ThPP + CO2 (R07601, EC 1.2.4.4). Catalysed by 2-oxoisovalerate dehydrogenase E1 component subunit alpha: ACO1PF_08885.
Links 3-Methyl-1-hydroxybutyl-ThPP + Enzyme N6-(lipoyl)lysine and Thiamin diphosphate + [Dihydrolipoyllysine-residue (2-methylpropanoyl)transferase] S-(3-methylbutanoyl)dihydrolipoyllysine. 3-Methyl-1-hydroxybutyl-ThPP + Enzyme N6-(lipoyl)lysine <=> [Dihydrolipoyllysine-residue (2-methylpropanoyl)transferase] S-(3-methylbutanoyl)dihydrolipoyllysine + Thiamin diphosphate (R07602, EC 1.2.4.4). Catalysed by 2-oxoisovalerate dehydrogenase E1 component subunit alpha: ACO1PF_08885.
Links Thiamin diphosphate + (S)-3-Methyl-2-oxopentanoic acid and 2-Methyl-1-hydroxybutyl-ThPP. (S)-3-Methyl-2-oxopentanoic acid + Thiamin diphosphate <=> 2-Methyl-1-hydroxybutyl-ThPP + CO2 (R07603, EC 1.2.4.4). Catalysed by 2-oxoisovalerate dehydrogenase E1 component subunit alpha: ACO1PF_08885.
Links 2-Methyl-1-hydroxybutyl-ThPP + Enzyme N6-(lipoyl)lysine and Thiamin diphosphate + [Dihydrolipoyllysine-residue (2-methylpropanoyl)transferase] S-(2-methylbutanoyl)dihydrolipoyllysine. 2-Methyl-1-hydroxybutyl-ThPP + Enzyme N6-(lipoyl)lysine <=> [Dihydrolipoyllysine-residue (2-methylpropanoyl)transferase] S-(2-methylbutanoyl)dihydrolipoyllysine + Thiamin diphosphate (R07604, EC 1.2.4.4). Catalysed by 2-oxoisovalerate dehydrogenase E1 component subunit alpha: ACO1PF_08885.
